Isopentenyl diphosphate biosynthesis via mevalonate pathway in Cystobacter ferrugineus

Class: Isoprenoid biosynthesis. Proteins placed by automatic annotation (unreviewed entries).

Other members. Genes: BON30_09870 (A0A1L9BFY0), BON30_09880 (A0A1L9BFY2)
